CDP-diacylglycerol biosynthesis in Paremcibacter congregatus

Class: Phospholipid metabolism. Proteins placed by automatic annotation (unreviewed entries).

Sub-pathway: CDP-diacylglycerol from sn-glycerol 3-phosphate
Step 3 of 3: phosphatidate cytidylyltransferase (EC 2.7.7.41). Genes: CRD36_08070 (A0A2G4YSN3)
  a 1,2-diacyl-sn-glycero-3-phosphate + CTP + H(+) = a CDP-1,2-diacyl-sn-glycerol + diphosphate [RHEA:16229]
